Thiamine diphosphate biosynthesis in Pleomorphomonas carboxyditropha

Class: Cofactor biosynthesis. Proteins placed by automatic annotation (unreviewed entries).

Sub-pathway: 4-methyl-5-(2-phosphoethyl)-thiazole from 5-(2-hydroxyethyl)-4-methylthiazole
Step 1 of 1: hydroxyethylthiazole kinase (EC 2.7.1.50). Genes: thiM (CJ014_13365, A0A2G9WVF1)
  5-(2-hydroxyethyl)-4-methylthiazole + ATP = 4-methyl-5-(2-phosphooxyethyl)-thiazole + ADP + H(+) [RHEA:24212]

Sub-pathway: thiamine diphosphate from thiamine phosphate
Step 1 of 1: thiamine-phosphate kinase (EC 2.7.4.16). Genes: thiL (CJ014_02190, A0A2G9X1T2)
  thiamine phosphate + ATP = thiamine diphosphate + ADP [RHEA:15913]

Not placed at a step:
Member: thiazole synthase (EC 2.8.1.10). Genes: thiG (CJ014_06080, A0A2G9X004)
  [ThiS sulfur-carrier protein]-C-terminal-Gly-aminoethanethioate + 2-iminoacetate + 1-deoxy-D-xylulose 5-phosphate = [ThiS sulfur-carrier protein]-C-terminal Gly-Gly + 2-[(2R,5Z)-2-carboxy-4-methylthiazol-5(2H)-ylidene]ethyl phosphate + 2 H2O + H(+) [RHEA:26297]
Member: aminopyrimidine aminohydrolase (EC 3.5.99.2). Genes: tenA (CJ014_16425, A0A2G9WU68)
  4-amino-5-aminomethyl-2-methylpyrimidine + H2O = 4-amino-5-hydroxymethyl-2-methylpyrimidine + NH4(+) [RHEA:31799]
  thiamine + H2O = 5-(2-hydroxyethyl)-4-methylthiazole + 4-amino-5-hydroxymethyl-2-methylpyrimidine + H(+) [RHEA:17509]
Other members. Genes: thiD (CJ014_01175, A0A2G9X1C0)
